Purine nucleoside salvage in Fregata magnificens

Class: Purine metabolism. Proteins placed by automatic annotation (unreviewed entries).

Member: purine-nucleoside phosphorylase (EC 2.4.2.1). Genes: Pnp (FREMAG_R09779, A0A850W276)
  guanosine + phosphate = alpha-D-ribose 1-phosphate + guanine [RHEA:13233]
  inosine + phosphate = alpha-D-ribose 1-phosphate + hypoxanthine [RHEA:27646]
  2'-deoxyinosine + phosphate = 2-deoxy-alpha-D-ribose 1-phosphate + hypoxanthine [RHEA:27750]
  2'-deoxyguanosine + phosphate = 2-deoxy-alpha-D-ribose 1-phosphate + guanine [RHEA:27738]
